Spermidine biosynthesis in Gracilibacillus boraciitolerans JCM 21714

Class: Amine and polyamine biosynthesis. Proteins placed by automatic annotation (unreviewed entries).

Sub-pathway: spermidine from putrescine
Step 1 of 1: spermidine synthase (EC 2.5.1.16). Genes: speE (JCM21714_1556, W4VIG4), speE (JCM21714_2000, W4VIK2)
  S-adenosyl 3-(methylsulfanyl)propylamine + putrescine = S-methyl-5'-thioadenosine + spermidine + H(+) [RHEA:12721]
